A KEGG organism pathway
Organism: Pectobacterium cacticida (Prokaryotes > Bacteria > Enterobacteria > Pectobacterium)
Projected from a reference pathway through KEGG orthologs, so not all of it need apply to this organism.

[Reactions]
  Succinate + Quinone => Fumarate + Hydroquinone. Quinone + Succinate <=> Hydroquinone + Fumarate (R02164, EC 1.3.5.1). Catalysed by succinate dehydrogenase flavoprotein subunit: sdhA (OI450_12390); succinate dehydrogenase iron-sulfur subunit: OI450_12385; succinate dehydrogenase cytochrome b subunit: sdhC (OI450_12400); succinate dehydrogenase membrane anchor subunit: sdhD (OI450_12395); succinate dehydrogenase flavoprotein subunit: frdA (OI450_16490); succinate dehydrogenase iron-sulfur subunit: OI450_16495; succinate dehydrogenase subunit C: frdC (OI450_16500); succinate dehydrogenase subunit D: frdD (OI450_16505).
  Ubiquinone + NADH + H+ => Ubiquinol + NAD+. Ubiquinone + NADH + H+ + 4 H+ <=> Ubiquinol + NAD+ + 4 H+ (R11945, EC 7.1.1.2). Catalysed by NADH-quinone oxidoreductase subunit A: OI450_11855; NADH-quinone oxidoreductase subunit B: OI450_11850; NADH-quinone oxidoreductase subunit E: nuoE (OI450_11840); NADH-quinone oxidoreductase subunit F: nuoF (OI450_11835); NADH-quinone oxidoreductase subunit G: nuoG (OI450_11830); NADH-quinone oxidoreductase subunit H: nuoH (OI450_11825); NADH-quinone oxidoreductase subunit I: nuoI (OI450_11820); NADH-quinone oxidoreductase subunit J: nuoJ (OI450_11815); NADH-quinone oxidoreductase subunit K: nuoK (OI450_11810); NADH-quinone oxidoreductase subunit L: nuoL (OI450_11805); NADH-quinone oxidoreductase subunit M: nuoM (OI450_11800); NADH-quinone oxidoreductase subunit N: nuoN (OI450_11795); NADH-quinone oxidoreductase subunit C/D: nuoC (OI450_11845).

[Other genes on the map]
  OI450_08210: NAD(P)/FAD-dependent oxidoreductase [K03885; EC 1.6.5.9]
  cyoE (OI450_04540): heme o synthase [K02257; EC 2.5.1.141]
  OI450_04545: cytochrome o ubiquinol oxidase subunit IV [K02300]
  OI450_04550: cytochrome o ubiquinol oxidase subunit III [K02299]
  cyoB (OI450_04555): cytochrome o ubiquinol oxidase subunit I [K02298; EC 7.1.1.3]
  cyoA (OI450_04560): cytochrome o ubiquinol oxidase subunit II [K02297; EC 7.1.1.3]
  cydA (OI450_12360): cytochrome ubiquinol oxidase subunit I [K00425; EC 7.1.1.7]
  cydB (OI450_12355): cytochrome d ubiquinol oxidase subunit II [K00426; EC 7.1.1.7]
  cydX (OI450_12350): cytochrome bd-I oxidase subunit CydX [K00424; EC 7.1.1.7]
  atpA (OI450_18425): F0F1 ATP synthase subunit alpha [K02111; EC 7.1.2.2, 7.2.2.1]
  atpD (OI450_18435): F0F1 ATP synthase subunit beta [K02112; EC 7.1.2.2, 7.2.2.1]
  atpG (OI450_18430): F0F1 ATP synthase subunit gamma [K02115]
  atpH (OI450_18420): F0F1 ATP synthase subunit delta [K02113]
  OI450_18440: F0F1 ATP synthase subunit epsilon [K02114]
  atpB (OI450_18405): F0F1 ATP synthase subunit A [K02108]
  atpF (OI450_18415): F0F1 ATP synthase subunit B [K02109]
  atpE (OI450_18410): F0F1 ATP synthase subunit C [K02110]
  OI450_00350: inorganic diphosphatase [K01507; EC 3.6.1.1]
  OI450_13790: inorganic diphosphatase [K01507; EC 3.6.1.1]
  ppa (OI450_13925): inorganic diphosphatase [K01507; EC 3.6.1.1]
  ppk1 (OI450_06995): polyphosphate kinase 1 [K00937; EC 2.7.4.1]

Name of this pathway: Oxidative phosphorylation - Pectobacterium cacticida
KEGG pathway pcac00190
Class: Metabolism > Energy metabolism

[Modules complete in this genome]
  Fumarate reductase, prokaryotes (M00150)
  Cytochrome bd ubiquinol oxidase (M00153)
  NADH:quinone oxidoreductase, prokaryotes (M00144)
  Succinate dehydrogenase, prokaryotes (M00149)
  Cytochrome o ubiquinol oxidase (M00417)
  F-type ATPase, prokaryotes and chloroplasts (M00157)
